MapMan bin: Cellular respiration > oxidative phosphorylation > ATP synthase complex > assembly > chaperone (ATP10)
Species: Cucumis sativus
Database: MapMan bin assignment (MapMan store resource 536)
Identifier: 2.4.6.3.1
Parent bin: Cellular respiration > oxidative phosphorylation > ATP synthase complex > assembly

Genes assigned to this bin (1):
- csav3_6g014530
